L-lysine degradation via saccharopine pathway in Acinetobacter rudis CIP 110305

Class: Amino-acid degradation. Proteins placed by automatic annotation (unreviewed entries).

Sub-pathway: glutaryl-CoA from L-lysine
Step 6 of 6: dihydrolipoyllysine-residue succinyltransferase (EC 2.3.1.61). Genes: F945_00842 (S3PMB4)
  N(6)-[(R)-dihydrolipoyl]-L-lysyl-[protein] + succinyl-CoA = N(6)-[(R)-S(8)-succinyldihydrolipoyl]-L-lysyl-[protein] + CoA [RHEA:15213]
